Heme O biosynthesis in Parahoeflea olei

Class: Porphyrin-containing compound metabolism. Proteins placed by automatic annotation (unreviewed entries).

Sub-pathway: heme O from protoheme
Step 1 of 1: heme o synthase (EC 2.5.1.141). Genes: ctaB (AWJ14_06435, A0A1C1YQ35)
  heme b + (2E,6E)-farnesyl diphosphate + H2O = Fe(II)-heme o + diphosphate [RHEA:28070]
